2-deoxy-D-ribose 1-phosphate degradation in Calcarius ornatus

Class: Carbohydrate degradation. Proteins placed by automatic annotation (unreviewed entries).

Sub-pathway: D-glyceraldehyde 3-phosphate and acetaldehyde from 2-deoxy-alpha-D-ribose 1-phosphate
Step 2 of 2: deoxyribose-phosphate aldolase (EC 4.1.2.4). Genes: Dera (CALORN_R14332, A0A852A9L7)
  2-deoxy-D-ribose 5-phosphate = D-glyceraldehyde 3-phosphate + acetaldehyde [RHEA:12821]
